Organism: Miscanthus sinensis
Source: MapMan bin assignment (PLAZA 5.0)

Genes assigned to this bin (2):
- Misin13G085100
- Misin07G316500

MapMan bin: Vesicle trafficking > post-Golgi trafficking > target membrane fusion > regulation > regulatory protein (VPS45)
Identifier: 22.3.5.2.1
Parent bin: Vesicle trafficking > post-Golgi trafficking > target membrane fusion > regulation
